Mycolic acid biosynthesis in Mycolicibacterium flavescens

Class: Lipid metabolism. Proteins placed by automatic annotation (unreviewed entries).

Member: enoyl-[acyl-carrier-protein] reductase (NADH) (EC 1.3.1.9). Genes: BHQ18_03555 (A0A1E3RPW9)
  a 2,3-saturated acyl-[ACP] + NAD(+) = a (2E)-enoyl-[ACP] + NADH + H(+) [RHEA:10240]
  a 2,3-saturated acyl-CoA + NAD(+) = a (2E)-enoyl-CoA + NADH + H(+) [RHEA:18177]
Other members. Genes: BHQ18_22480 (A0A1E3RD74), BHQ18_06815 (A0A1E3RMI4), BHQ18_06820 (A0A1E3RMJ4)
